# Purine metabolism - Glycine soja (wild soybean)
KEGG pathway gsj00230
Organism: Glycine soja (wild soybean) (Eukaryotes > Plants > Eudicots > Pea family)
The steps and any description are KEGG's general ones. This genome's genes are matched to them by orthology.
Class: Metabolism > Nucleotide metabolism

[De novo purine biosynthesis, PRPP + glutamine => IMP (module M00048, complete in this genome)]
1. 5-Phospho-alpha-D-ribose 1-diphosphate + L-Glutamine => 5-Phosphoribosylamine. 5-Phosphoribosylamine + Diphosphate + L-Glutamate <=> L-Glutamine + 5-Phospho-alpha-D-ribose 1-diphosphate + H2O (R01072, EC 2.4.2.14). Catalysed by amidophosphoribosyltransferase: 114367361, 114379872, 114408424, 114424999.
2. 5-Phosphoribosylamine => 5'-Phosphoribosylglycinamide. ATP + 5-Phosphoribosylamine + Glycine <=> ADP + Orthophosphate + 5'-Phosphoribosylglycinamide (R04144, EC 6.3.4.13). Catalysed by phosphoribosylamine---glycine ligase: 114371228.
3. 5'-Phosphoribosylglycinamide => 5'-Phosphoribosyl-N-formylglycinamide. 10-Formyltetrahydrofolate + 5'-Phosphoribosylglycinamide <=> Tetrahydrofolate + 5'-Phosphoribosyl-N-formylglycinamide (R04325, EC 2.1.2.2). Catalysed by phosphoribosylglycinamide formyltransferase: 114390102, 114399970.
4. 5'-Phosphoribosyl-N-formylglycinamide => 2-(Formamido)-N1-(5'-phosphoribosyl)acetamidine. ATP + 5'-Phosphoribosyl-N-formylglycinamide + L-Glutamine + H2O <=> ADP + Orthophosphate + 2-(Formamido)-N1-(5'-phosphoribosyl)acetamidine + L-Glutamate (R04463, EC 6.3.5.3). Catalysed by phosphoribosylformylglycinamidine synthase: 114382241, 114397693.
5. 2-(Formamido)-N1-(5'-phosphoribosyl)acetamidine => Aminoimidazole ribotide. ATP + 2-(Formamido)-N1-(5'-phosphoribosyl)acetamidine <=> ADP + Orthophosphate + Aminoimidazole ribotide (R04208, EC 6.3.3.1). Catalysed by phosphoribosylformylglycinamidine cyclo-ligase: 114413235, 114420920.
6. Aminoimidazole ribotide => 5-Carboxyamino-1-(5-phospho-D-ribosyl)imidazole. Reaction R07404. No gene is listed for this step.
7. 5-Carboxyamino-1-(5-phospho-D-ribosyl)imidazole <=> 1-(5-Phospho-D-ribosyl)-5-amino-4-imidazolecarboxylate. Reaction R07405. No gene is listed for this step.
- Alternative to steps 6-7: Aminoimidazole ribotide <=> 1-(5-Phospho-D-ribosyl)-5-amino-4-imidazolecarboxylate. 1-(5-Phospho-D-ribosyl)-5-amino-4-imidazolecarboxylate <=> Aminoimidazole ribotide + CO2 (R04209, EC 4.1.1.21). Catalysed by phosphoribosylaminoimidazole carboxylase: 114371965, 114403281.
8. 1-(5-Phospho-D-ribosyl)-5-amino-4-imidazolecarboxylate <=> 1-(5'-Phosphoribosyl)-5-amino-4-(N-succinocarboxamide)-imidazole. ATP + 1-(5-Phospho-D-ribosyl)-5-amino-4-imidazolecarboxylate + L-Aspartate <=> ADP + Orthophosphate + 1-(5'-Phosphoribosyl)-5-amino-4-(N-succinocarboxamide)-imidazole (R04591, EC 6.3.2.6). Catalysed by phosphoribosylaminoimidazole-succinocarboxamide synthase: 114382996, 114395171.
9. 1-(5'-Phosphoribosyl)-5-amino-4-(N-succinocarboxamide)-imidazole <=> 1-(5'-Phosphoribosyl)-5-amino-4-imidazolecarboxamide. 1-(5'-Phosphoribosyl)-5-amino-4-(N-succinocarboxamide)-imidazole <=> Fumarate + 1-(5'-Phosphoribosyl)-5-amino-4-imidazolecarboxamide (R04559, EC 4.3.2.2). Catalysed by adenylosuccinate lyase: 114385024, 114398872.
10. 1-(5'-Phosphoribosyl)-5-amino-4-imidazolecarboxamide => 1-(5'-Phosphoribosyl)-5-formamido-4-imidazolecarboxamide. 10-Formyltetrahydrofolate + 1-(5'-Phosphoribosyl)-5-amino-4-imidazolecarboxamide <=> Tetrahydrofolate + 1-(5'-Phosphoribosyl)-5-formamido-4-imidazolecarboxamide (R04560, EC 2.1.2.3). Catalysed by phosphoribosylaminoimidazolecarboxamide formyltransferase / IMP cyclohydrolase: 114376633, 114409472.
11. 1-(5'-Phosphoribosyl)-5-formamido-4-imidazolecarboxamide <=> IMP. IMP + H2O <=> 1-(5'-Phosphoribosyl)-5-formamido-4-imidazolecarboxamide (R01127, EC 3.5.4.10). Catalysed by phosphoribosylaminoimidazolecarboxamide formyltransferase / IMP cyclohydrolase: 114376633, 114409472.

[Guanine ribonucleotide biosynthesis, IMP => GDP,GTP (module M00050, complete in this genome)]
1. IMP => Xanthosine 5'-phosphate. IMP + NAD+ + H2O <=> Xanthosine 5'-phosphate + NADH + H+ (R01130, EC 1.1.1.205). Catalysed by IMP dehydrogenase: 114387852, 114422067.
2. Xanthosine 5'-phosphate => GMP. ATP + Xanthosine 5'-phosphate + Ammonia <=> AMP + Diphosphate + GMP (R01230, EC 6.3.5.2). Catalysed by GMP synthase (glutamine-hydrolysing): 114413383, 114421019. Alternatively: ATP + Xanthosine 5'-phosphate + L-Glutamine + H2O <=> AMP + Diphosphate + GMP + L-Glutamate (R01231, EC 6.3.5.2). Catalysed by GMP synthase (glutamine-hydrolysing): 114413383, 114421019.
3. GMP <=> GDP. ATP + GMP <=> ADP + GDP (R00332, EC 2.7.4.8). Catalysed by guanylate kinase: 114370247, 114376539, 114387936, 114392743, 114400199, 114406730.
4. GDP <=> GTP. ATP + GDP <=> ADP + GTP (R00330, EC 2.7.4.6). Catalysed by nucleoside-diphosphate kinase: 114384079, 114393331, 114401589, 114406499, 114412033, 114413454, 114418782, 114420624, 114421079.

[Adenine ribonucleotide biosynthesis, IMP => ADP,ATP (module M00049, complete in this genome)]
1. IMP => N6-(1,2-Dicarboxyethyl)-AMP. GTP + IMP + L-Aspartate <=> GDP + Orthophosphate + N6-(1,2-Dicarboxyethyl)-AMP (R01135, EC 6.3.4.4). Catalysed by adenylosuccinate synthase: 114400232, 114406737.
2. N6-(1,2-Dicarboxyethyl)-AMP => AMP. N6-(1,2-Dicarboxyethyl)-AMP <=> Fumarate + AMP (R01083, EC 4.3.2.2). Catalysed by adenylosuccinate lyase: 114385024, 114398872.
3. AMP <=> ADP. ATP + AMP <=> 2 ADP (R00127, EC 2.7.4.3). Catalysed by adenylate kinase: 114367857, 114372557, 114380726, 114388177, 114391007, 114392464, 114398946, 114399974, 114407045, 114412042, 114412043, 114425074; adenylate kinase: 114383842, 114388990.
4. ADP <=> ATP. ATP + NDP <=> ADP + Nucleoside triphosphate (R00331, EC 2.7.4.6). Catalysed by nucleoside-diphosphate kinase: 114384079, 114393331, 114401589, 114406499, 114412033, 114413454, 114418782, 114420624, 114421079.

[Deoxyribonucleotide biosynthesis, ADP/GDP/CDP/UDP => dATP/dGTP/dCTP/dUTP (module M00053, complete in this genome)]
1. ADP => dADP. dADP + Thioredoxin disulfide + H2O <=> Thioredoxin + ADP (R02017, EC 1.17.4.1). Catalysed by ribonucleoside-diphosphate reductase subunit M1: 114410129, 114413190, 114415738; ribonucleoside-diphosphate reductase subunit M2: 114390972, 114399946, 114407200, 114420126.
2. dADP <=> dATP. ATP + dADP <=> ADP + dATP (R01137, EC 2.7.4.6). Catalysed by nucleoside-diphosphate kinase: 114384079, 114393331, 114401589, 114406499, 114412033, 114413454, 114418782, 114420624, 114421079.
3. New starting compound: GDP => dGDP. dGDP + Thioredoxin disulfide + H2O <=> GDP + Thioredoxin (R02019, EC 1.17.4.1). Catalysed by ribonucleoside-diphosphate reductase subunit M1: 114410129, 114413190, 114415738; ribonucleoside-diphosphate reductase subunit M2: 114390972, 114399946, 114407200, 114420126.
4. dGDP <=> dGTP. ATP + dGDP <=> ADP + dGTP (R01857, EC 2.7.4.6). Catalysed by nucleoside-diphosphate kinase: 114384079, 114393331, 114401589, 114406499, 114412033, 114413454, 114418782, 114420624, 114421079.
5. New starting compound: CDP => dCDP. dCDP + Thioredoxin disulfide + H2O <=> Thioredoxin + CDP (R02024, EC 1.17.4.1). Catalysed by ribonucleoside-diphosphate reductase subunit M1: 114410129, 114413190, 114415738; ribonucleoside-diphosphate reductase subunit M2: 114390972, 114399946, 114407200, 114420126.
6. dCDP => dCTP. ATP + dCDP <=> ADP + dCTP (R02326, EC 2.7.4.6). Catalysed by nucleoside-diphosphate kinase: 114384079, 114393331, 114401589, 114406499, 114412033, 114413454, 114418782, 114420624, 114421079.
7. New starting compound: UDP => dUDP. dUDP + Thioredoxin disulfide + H2O <=> Thioredoxin + UDP (R02018, EC 1.17.4.1). Catalysed by ribonucleoside-diphosphate reductase subunit M1: 114410129, 114413190, 114415738; ribonucleoside-diphosphate reductase subunit M2: 114390972, 114399946, 114407200, 114420126.
8. dUDP => dUTP. ATP + dUDP <=> ADP + dUTP (R02331, EC 2.7.4.6). Catalysed by nucleoside-diphosphate kinase: 114384079, 114393331, 114401589, 114406499, 114412033, 114413454, 114418782, 114420624, 114421079.

[Adenine ribonucleotide degradation, AMP => Urate (module M00958, partly present)]
1. AMP => IMP. AMP + H2O <=> IMP + Ammonia (R00181, EC 3.5.4.6). Catalysed by AMP deaminase: 114406115, 114416040, 114423236.
2. IMP => Inosine. IMP + H2O <=> Inosine + Orthophosphate (R01126, EC 3.1.3.5). Catalysed by 5'/3'-nucleotidase: 114367015, 114367772, 114377344, 114377639, 114386357, 114417924, 114423056.
3. From the substrate of step 1: AMP => Adenosine. AMP + H2O <=> Adenosine + Orthophosphate (R00183, EC 3.1.3.5). Catalysed by 5'/3'-nucleotidase: 114367015, 114367772, 114377344, 114377639, 114386357, 114417924, 114423056.
4. Adenosine => Inosine. Reaction R01560. No gene is listed for this step.
5. Inosine <=> Hypoxanthine. Reaction R01863. No gene is listed for this step.
6. Hypoxanthine => Xanthine. Hypoxanthine + NAD+ + H2O <=> Xanthine + NADH + H+ (R01768, EC 1.17.1.4). Catalysed by xanthine dehydrogenase/oxidase: 114375926, 114388605. Alternatively: Hypoxanthine + Oxygen + H2O <=> Xanthine + Hydrogen peroxide (R01769, EC 1.17.3.2). Catalysed by xanthine dehydrogenase/oxidase: 114375926, 114388605.
7. Xanthine => Urate. Xanthine + NAD+ + H2O <=> Urate + NADH + H+ (R02103, EC 1.17.1.4). Catalysed by xanthine dehydrogenase/oxidase: 114375926, 114388605. Alternatively: Xanthine + H2O + Oxygen <=> Urate + Hydrogen peroxide (R02107, EC 1.17.3.2). Catalysed by xanthine dehydrogenase/oxidase: 114375926, 114388605.

[Purine degradation, xanthine => urea (module M00546, partly present)]
1. Xanthine => Urate. Reaction R02103 (114375926, 114388605), as in step 7 of module M00958. Alternatively: Reaction R02107 (114375926, 114388605), as in step 7 of module M00958.
2. Urate => 5-Hydroxyisourate. Urate + Oxygen + H2O <=> 5-Hydroxyisourate + Hydrogen peroxide (R02106, EC 1.7.3.3). Catalysed by urate oxidase: 114369476, 114403422.
3. 5-Hydroxyisourate => 5-Hydroxy-2-oxo-4-ureido-2,5-dihydro-1H-imidazole-5-carboxylate. 5-Hydroxyisourate + H2O <=> 5-Hydroxy-2-oxo-4-ureido-2,5-dihydro-1H-imidazole-5-carboxylate (R06601, EC 3.5.2.17). Catalysed by 5-hydroxyisourate hydrolase / 2-oxo-4-hydroxy-4-carboxy-5-ureidoimidazoline decarboxylase: 114390689, 114406391; hydroxyisourate hydrolase: 114373152, 114373160, 114378891, 114384945.
4. 5-Hydroxy-2-oxo-4-ureido-2,5-dihydro-1H-imidazole-5-carboxylate => (S)-Allantoin. 5-Hydroxy-2-oxo-4-ureido-2,5-dihydro-1H-imidazole-5-carboxylate <=> (S)-Allantoin + CO2 (R06604, EC 4.1.1.97). Catalysed by 5-hydroxyisourate hydrolase / 2-oxo-4-hydroxy-4-carboxy-5-ureidoimidazoline decarboxylase: 114390689, 114406391.
5. (S)-Allantoin <=> Allantoate. (S)-Allantoin + H2O <=> Allantoate (R02425, EC 3.5.2.5). Catalysed by allantoinase: 114373850, 114373852, 114385697, 114385698.
6. Allantoate <=> Urea. Reaction R02422. No gene is listed for this step.

[Further reactions]
- GMP => Guanosine. GMP + H2O <=> Guanosine + Orthophosphate (R01227, EC 3.1.3.5). Catalysed by 5'/3'-nucleotidase: 114367015, 114367772, 114377344, 114377639, 114386357, 114417924, 114423056.
- D-Ribose 5-phosphate => 5-Phospho-alpha-D-ribose 1-diphosphate. ATP + D-Ribose 5-phosphate <=> AMP + 5-Phospho-alpha-D-ribose 1-diphosphate (R01049, EC 2.7.6.1). Catalysed by ribose-phosphate pyrophosphokinase: 114392004, 114406434, 114412261, 114418837.
- 1-(5'-Phosphoribosyl)-5-amino-4-imidazolecarboxamide <=> 5-Amino-4-imidazolecarboxyamide. 1-(5'-Phosphoribosyl)-5-amino-4-imidazolecarboxamide + Diphosphate <=> 5-Amino-4-imidazolecarboxyamide + 5-Phospho-alpha-D-ribose 1-diphosphate (R04378, EC 2.4.2.7). Catalysed by adenine phosphoribosyltransferase: 114373830, 114384557, 114392090, 114392882, 114408764, 114408949, 114412140, 114414763, 114414967, 114423888.
- Hypoxanthine => IMP. IMP + Diphosphate <=> Hypoxanthine + 5-Phospho-alpha-D-ribose 1-diphosphate (R01132, EC 2.4.2.8). Catalysed by hypoxanthine phosphoribosyltransferase: 114372202, 114402303.
- dAMP <=> dADP. ATP + dAMP <=> ADP + dADP (R01547, EC 2.7.4.3). Catalysed by adenylate kinase: 114367857, 114372557, 114380726, 114388177, 114391007, 114392464, 114398946, 114399974, 114407045, 114412042, 114412043, 114425074; adenylate kinase: 114383842, 114388990.
- dAMP <=> Deoxyadenosine. dAMP + H2O <=> Deoxyadenosine + Orthophosphate (R02088, EC 3.1.3.5, 3.1.3.89). Catalysed by 5'/3'-nucleotidase: 114367015, 114367772, 114377344, 114377639, 114386357, 114417924, 114423056; 5'-deoxynucleotidase: 114388344, 114392310, 114394853, 114414361.
- Adenine => 8-Hydroxyadenine. Adenine + NAD+ + H2O <=> 8-Hydroxyadenine + NADH + H+ (R12987, EC 1.17.1.4). Catalysed by xanthine dehydrogenase/oxidase: 114375926, 114388605.
- 8-Hydroxyadenine => 2,8-Dihydroxyadenine. 8-Hydroxyadenine + NAD+ + H2O <=> 2,8-Dihydroxyadenine + NADH + H+ (R12988, EC 1.17.1.4). Catalysed by xanthine dehydrogenase/oxidase: 114375926, 114388605.
- 8-Hydroxyadenine => 2,8-Dihydroxyadenine. 8-Hydroxyadenine + H2O + Oxygen <=> 2,8-Dihydroxyadenine + Hydrogen peroxide (R12990, EC 1.17.3.2). Catalysed by xanthine dehydrogenase/oxidase: 114375926, 114388605.
- Adenine => 8-Hydroxyadenine. Adenine + H2O + Oxygen <=> 8-Hydroxyadenine + Hydrogen peroxide (R12989, EC 1.17.3.2). Catalysed by xanthine dehydrogenase/oxidase: 114375926, 114388605.
- AMP <=> Adenine. AMP + Diphosphate <=> Adenine + 5-Phospho-alpha-D-ribose 1-diphosphate (R00190, EC 2.4.2.7). Catalysed by adenine phosphoribosyltransferase: 114373830, 114384557, 114392090, 114392882, 114408764, 114408949, 114412140, 114414763, 114414967, 114423888.
- Adenosine <=> AMP. ATP + Adenosine <=> ADP + AMP (R00185, EC 2.7.1.20). Catalysed by adenosine kinase: 114372470, 114382391, 114398423, 114407090.
- Xanthine => Xanthosine 5'-phosphate. Xanthosine 5'-phosphate + Diphosphate <=> Xanthine + 5-Phospho-alpha-D-ribose 1-diphosphate (R02142, EC 2.4.2.8). Catalysed by hypoxanthine phosphoribosyltransferase: 114372202, 114402303.
- Xanthosine 5'-phosphate => Xanthosine. Xanthosine 5'-phosphate + H2O <=> Xanthosine + Orthophosphate (R02719, EC 3.1.3.5). Catalysed by 5'/3'-nucleotidase: 114367015, 114367772, 114377344, 114377639, 114386357, 114417924, 114423056.
- Allantoate => (S)-Ureidoglycine. Allantoate + H2O <=> (S)-Ureidoglycine + Ammonia + CO2 (R02423, EC 3.5.3.9). Catalysed by allantoate deiminase: 114367846, 114388279.
- (S)-Ureidoglycine => (S)-Ureidoglycolate. (S)-Ureidoglycine + H2O <=> (S)-Ureidoglycolate + Ammonia (R05554, EC 3.5.3.26). Catalysed by (S)-ureidoglycine aminohydrolase: 114394161, 114412225.
- (S)-Ureidoglycolate <=> Ammonia + CO2 + Glyoxylate. (S)-Ureidoglycolate + H2O <=> Glyoxylate + 2 Ammonia + CO2 (R00469, EC 3.5.1.116). Catalysed by ureidoglycolate amidohydrolase: 114371959.
- Urea => HCO3- + Ammonia. Urea + 2 H2O <=> HCO3- + 2 Ammonia (R13420, EC 3.5.1.5). Catalysed by urease: 114381470, 114412815.
- ADP => AMP. ADP + H2O <=> AMP + Orthophosphate (R00122, EC 3.6.1.5). Catalysed by apyrase: 114382629, 114386524, 114403474, 114411246; apyrase: 114383371, 114390753, 114390755, 114391110, 114391111, 114400472.
- P1,P4-Bis(5'-adenosyl)tetraphosphate => ATP. P1,P4-Bis(5'-adenosyl)tetraphosphate + H2O <=> ATP + AMP (R00184, EC 3.6.1.17). Catalysed by bis(5'-nucleosidyl)-tetraphosphatase: 114419207, 114425750.
- ATP => ADP. ATP + H2O <=> ADP + Orthophosphate (R00086, EC 3.6.1.15, 3.6.1.5). Catalysed by apyrase: 114382629, 114386524, 114403474, 114411246; nucleoside-triphosphatase: 114419188; apyrase: 114383371, 114390753, 114390755, 114391110, 114391111, 114400472.
- ATP => AMP. ATP + H2O <=> AMP + Diphosphate (R00087, EC 3.6.1.9). Catalysed by ectonucleotide pyrophosphatase/phosphodiesterase family member 1/3: 114407204, 114411405, 114424726.
- Guanine => GMP. GMP + Diphosphate <=> Guanine + 5-Phospho-alpha-D-ribose 1-diphosphate (R01229, EC 2.4.2.8). Catalysed by hypoxanthine phosphoribosyltransferase: 114372202, 114402303.
- Guanosine => Xanthosine. Guanosine + H2O <=> Xanthosine + Ammonia (R02145, EC 3.5.4.15). Catalysed by guanosine deaminase: 114401581.
- GDP => GMP. GDP + H2O <=> GMP + Orthophosphate (R00328, EC 3.6.1.5). Catalysed by apyrase: 114382629, 114386524, 114403474, 114411246; apyrase: 114383371, 114390753, 114390755, 114391110, 114391111, 114400472.
- dGTP => dGMP. dGTP + H2O <=> dGMP + Diphosphate (R01855, EC 3.6.1.-). Catalysed by XTP/dITP diphosphohydrolase: 114369139, 114403618.
- dGMP <=> Deoxyguanosine. dGMP + H2O <=> Deoxyguanosine + Orthophosphate (R01968, EC 3.1.3.5, 3.1.3.89). Catalysed by 5'/3'-nucleotidase: 114367015, 114367772, 114377344, 114377639, 114386357, 114417924, 114423056; 5'-deoxynucleotidase: 114388344, 114392310, 114394853, 114414361.
- dGMP <=> dGDP. ATP + dGMP <=> ADP + dGDP (R02090, EC 2.7.4.8). Catalysed by guanylate kinase: 114370247, 114376539, 114387936, 114392743, 114400199, 114406730.
- N6-Succino-2-amino-2'-deoxyadenylate => dZMP. N6-Succino-2-amino-2'-deoxyadenylate <=> dZMP + Fumarate (R12851, EC 4.3.2.2). Catalysed by adenylosuccinate lyase: 114385024, 114398872.
- dZMP => dZDP. dZMP + ATP <=> dZDP + ADP (R12852, EC 2.7.4.8). Catalysed by guanylate kinase: 114370247, 114376539, 114387936, 114392743, 114400199, 114406730.
- dZDP => dZTP. dZDP + ATP <=> dZTP + ADP (R12853, EC 2.7.4.6). Catalysed by nucleoside-diphosphate kinase: 114384079, 114393331, 114401589, 114406499, 114412033, 114413454, 114418782, 114420624, 114421079.
- GTP => GDP. GTP + H2O <=> GDP + Orthophosphate (R00335, EC 3.6.1.5). Catalysed by apyrase: 114382629, 114386524, 114403474, 114411246; apyrase: 114383371, 114390753, 114390755, 114391110, 114391111, 114400472.
- GTP => GMP. GTP + H2O <=> GMP + Diphosphate (R00426, EC 3.6.1.9). Catalysed by ectonucleotide pyrophosphatase/phosphodiesterase family member 1/3: 114407204, 114411405, 114424726.
- GTP => Guanosine 3'-diphosphate 5'-triphosphate. ATP + GTP <=> AMP + Guanosine 3'-diphosphate 5'-triphosphate (R00429, EC 2.7.6.5). Catalysed by GTP pyrophosphokinase: 114382380, 114389148, 114400110, 114407394, 114418179.
- Guanosine 3'-diphosphate 5'-triphosphate <=> Guanosine 3',5'-bis(diphosphate). Guanosine 3'-diphosphate 5'-triphosphate + H2O <=> Guanosine 3',5'-bis(diphosphate) + Orthophosphate (R03409, EC 3.6.1.11). Catalysed by exopolyphosphatase: 114379487.
- GTP => 3',5'-Cyclic GMP. GTP <=> 3',5'-Cyclic GMP + Diphosphate (R00434, EC 4.6.1.2). Catalysed by leucine-rich repeat receptor-like protein kinase PEPR: 114388646.
- GTP => P1,P4-Bis(5'-guanosyl) tetraphosphate. P1,P4-Bis(5'-guanosyl) tetraphosphate + H2O <=> GTP + GMP (R01232, EC 3.6.1.17). Catalysed by bis(5'-nucleosidyl)-tetraphosphatase: 114419207, 114425750.
- P1,P3-Bis(5'-adenosyl) triphosphate => ADP. P1,P3-Bis(5'-adenosyl) triphosphate + H2O <=> ADP + AMP (R00187, EC 3.6.1.29). Catalysed by bis(5'-adenosyl)-triphosphatase: 114373447, 114395050, 114395355.
- ITP => IDP. ITP + H2O <=> IDP + Orthophosphate (R00719, EC 3.6.1.5). Catalysed by apyrase: 114382629, 114386524, 114403474, 114411246; apyrase: 114383371, 114390753, 114390755, 114391110, 114391111, 114400472.
- IDP <=> ITP. ATP + IDP <=> ADP + ITP (R00722, EC 2.7.4.6). Catalysed by nucleoside-diphosphate kinase: 114384079, 114393331, 114401589, 114406499, 114412033, 114413454, 114418782, 114420624, 114421079.
- ITP => IMP. ITP + H2O <=> IMP + Diphosphate (R00720, EC 3.6.1.66). Catalysed by XTP/dITP diphosphohydrolase: 114369139, 114403618.
- IDP => IMP. IDP + H2O <=> IMP + Orthophosphate (R00961, EC 3.6.1.5). Catalysed by apyrase: 114382629, 114386524, 114403474, 114411246; apyrase: 114383371, 114390753, 114390755, 114391110, 114391111, 114400472.
- ADP-ribose => D-Ribose 5-phosphate. ADP-ribose + H2O <=> AMP + D-Ribose 5-phosphate (R01054, EC 3.6.1.13, 3.6.1.53). Catalysed by manganese-dependent ADP-ribose/CDP-alcohol diphosphatase: 114394051, 114412007, 114416398, 114416400; ADP-ribose/FAD diphosphatase: 114366876, 114400577, 114406783; ADP-ribose/NAD+ diphosphatase: 114381413, 114385051, 114385777, 114395385, 114402451, 114423526, 114425411.
- ADP-ribose => alpha-D-Ribose 1-phosphate. ADP-ribose + H2O <=> alpha-D-Ribose 1-phosphate + AMP (R01885, EC 3.6.1.21). Catalysed by ADP-sugar diphosphatase: 114412123, 114412124.
- alpha-D-Ribose 1-phosphate <=> D-Ribose 5-phosphate (R01057, EC 5.4.2.2). Catalysed by phosphoglucomutase: 114372035, 114413647, 114421208.
- P1,P4-Bis(5'-xanthosyl) tetraphosphate => XTP. P1,P4-Bis(5'-xanthosyl) tetraphosphate + H2O <=> XTP + Xanthosine 5'-phosphate (R02805, EC 3.6.1.17). Catalysed by bis(5'-nucleosidyl)-tetraphosphatase: 114419207, 114425750.
- XTP => Xanthosine 5'-phosphate. XTP + H2O <=> Xanthosine 5'-phosphate + Diphosphate (R02720, EC 3.6.1.66). Catalysed by XTP/dITP diphosphohydrolase: 114369139, 114403618.
- dIDP <=> dITP. ATP + dIDP <=> ADP + dITP (R03530, EC 2.7.4.6). Catalysed by nucleoside-diphosphate kinase: 114384079, 114393331, 114401589, 114406499, 114412033, 114413454, 114418782, 114420624, 114421079.
- dITP => 2'-Deoxyinosine 5'-phosphate. dITP + H2O <=> 2'-Deoxyinosine 5'-phosphate + Diphosphate (R03531, EC 3.6.1.66). Catalysed by XTP/dITP diphosphohydrolase: 114369139, 114403618.
- 3'-AMP => Adenosine. 3'-AMP + H2O <=> Adenosine + Orthophosphate (R01562, EC 3.1.3.6). Catalysed by 5'/3'-nucleotidase: 114367015, 114367772, 114377344, 114377639, 114386357, 114417924, 114423056.
- Guanosine 3'-phosphate => Guanosine. Guanosine 3'-phosphate + H2O <=> Guanosine + Orthophosphate (R02148, EC 3.1.3.6). Catalysed by 5'/3'-nucleotidase: 114367015, 114367772, 114377344, 114377639, 114386357, 114417924, 114423056.
- Sulfate => Adenylyl sulfate. ATP + Sulfate <=> Diphosphate + Adenylyl sulfate (R00529, EC 2.7.7.4). Catalysed by 3'-phosphoadenosine 5'-phosphosulfate synthase: 114370762, 114382526, 114402786.
- Adenylyl sulfate => 3'-Phosphoadenylyl sulfate. ATP + Adenylyl sulfate <=> ADP + 3'-Phosphoadenylyl sulfate (R00509, EC 2.7.1.25). Catalysed by adenylylsulfate kinase: 114375947, 114389203, 114391392, 114398425, 114412479; 3'-phosphoadenosine 5'-phosphosulfate synthase: 114370762, 114382526, 114402786.

[Modules complete in this genome]
- De novo purine biosynthesis, PRPP + glutamine => IMP (M00048)
- Adenine ribonucleotide biosynthesis, IMP => ADP,ATP (M00049)
- Guanine ribonucleotide biosynthesis, IMP => GDP,GTP (M00050)
- Deoxyribonucleotide biosynthesis, ADP/GDP/CDP/UDP => dATP/dGTP/dCTP/dUTP (M00053)
- PRPP biosynthesis, ribose-5P => PRPP (M00005)
